DUMP biosynthesis in Flaviaestuariibacter flavus

Class: Pyrimidine metabolism. Proteins placed by automatic annotation (unreviewed entries).

Sub-pathway: dUMP from dCTP (dUTP route)
Step 2 of 2: dUTP diphosphatase (EC 3.6.1.23). Genes: dut (EPD60_13025, A0A4R1B7Y0)
  dUTP + H2O = dUMP + diphosphate + H(+) [RHEA:10248]
